Coenzyme A biosynthesis in Macrococcoides canis

Class: Cofactor biosynthesis. Proteins placed by automatic annotation (unreviewed entries).

Sub-pathway: CoA from (R)-pantothenate
Step 3 of 5: phosphopantothenoylcysteine decarboxylase (EC 4.1.1.36); phosphopantothenate--cysteine ligase (CTP) (EC 6.3.2.5). Genes: coaBC (MCCS_10240, A0A1W7AAQ0)
  N-[(R)-4-phosphopantothenoyl]-L-cysteine + H(+) = (R)-4'-phosphopantetheine + CO2 [RHEA:16793]
  (R)-4'-phosphopantothenate + L-cysteine + CTP = N-[(R)-4-phosphopantothenoyl]-L-cysteine + CMP + diphosphate + H(+) [RHEA:19397]
Step 4 of 5: pantetheine-phosphate adenylyltransferase (EC 2.7.7.3). Genes: coaD (MCCS_09740, A0A1W7AAJ9)
  (R)-4'-phosphopantetheine + ATP + H(+) = 3'-dephospho-CoA + diphosphate [RHEA:19801]
Step 5 of 5: dephospho-CoA kinase (EC 2.7.1.24). Genes: coaE (MCCS_17690, A0A1W7AE43)
  3'-dephospho-CoA + ATP = ADP + CoA + H(+) [RHEA:18245]
